AGORA2 Bacteroides uniformis ERR1022271: Unassigned
Organism: Bacteroides uniformis ERR1022271
4 reactions and 7 genes.

- proton + Oxaloacetate → Carbon dioxide + Pyruvate in the cytosol. Oxaloacetate Decarboxylase (EC 1.1.1.38, 1.1.1.40, 4.1.1.-, 4.1.1.3), encoded by ERR1022271.contigs.RAST.CDS.878 or (ERR1022271.contigs.RAST.CDS.3615 or ERR1022271.contigs.RAST.CDS.877) or (ERR1022271.contigs.RAST.CDS.876 or ERR1022271.contigs.RAST.CDS.917). KEGG R00219; MetaNetX MNXR102097.
- ATP + D-glycerate → 3-Phospho-D-glycerate + ADP + proton in the cytosol. ATP:(R)-Glycerate 3-Phosphotransferase Ec:2.7.1.31, encoded by ERR1022271.contigs.RAST.CDS.3523. MetaNetX MNXR2756.
- Isocitrate + Nicotinamide adenine dinucleotide phosphate ⇌ oxalatosuccinate(3-) + proton + Nicotinamide adenine dinucleotide phosphate - reduced in the cytosol. Isocitrate:NADP+ Oxidoreductase (Decarboxylating) Ec:1.1.1.42, encoded by ERR1022271.contigs.RAST.CDS.2986. KEGG R01899; MetaNetX MNXR105340.
- oxalatosuccinate(3-) + proton → 2-Oxoglutarate + Carbon dioxide in the cytosol. Oxalosuccinate:NADP+ Oxidoreductase (Decarboxylating) Ec:1.1.1.42, encoded by ERR1022271.contigs.RAST.CDS.2986. KEGG R00268; MetaNetX MNXR105305.

Genes: ERR1022271.contigs.RAST.CDS.878, ERR1022271.contigs.RAST.CDS.3615, ERR1022271.contigs.RAST.CDS.877, ERR1022271.contigs.RAST.CDS.876, ERR1022271.contigs.RAST.CDS.917, ERR1022271.contigs.RAST.CDS.2986, ERR1022271.contigs.RAST.CDS.3523